A KEGG organism pathway
Organism: Aedes albopictus (Asian tiger mosquito) (Eukaryotes > Animals > Insects > Diptera)
Projected from a reference pathway through KEGG orthologs, so not all of it need apply to this organism.

## Reaction sequence 1
Step 1: Pyruvate + Thiamin diphosphate => 2-(alpha-Hydroxyethyl)thiamine diphosphate. Pyruvate + Thiamin diphosphate <=> 2-(alpha-Hydroxyethyl)thiamine diphosphate + CO2 (R00014, EC 1.2.4.1). Catalysed by pyruvate dehydrogenase E1 component subunit alpha: 109404988, 109412776, 109416150, 115262661; pyruvate dehydrogenase E1 component subunit beta: Pdhb (109402150).
Step 2: 2-(alpha-Hydroxyethyl)thiamine diphosphate + Enzyme N6-(lipoyl)lysine <=> [Dihydrolipoyllysine-residue acetyltransferase] S-acetyldihydrolipoyllysine + Thiamin diphosphate (R03270, EC 1.2.4.1). Catalysed by pyruvate dehydrogenase E1 component subunit alpha: 109404988, 109412776, 109416150, 115262661; pyruvate dehydrogenase E1 component subunit beta: Pdhb.
Step 3: [Dihydrolipoyllysine-residue acetyltransferase] S-acetyldihydrolipoyllysine <=> Acetyl-CoA + Enzyme N6-(dihydrolipoyl)lysine. Acetyl-CoA + Enzyme N6-(dihydrolipoyl)lysine <=> CoA + [Dihydrolipoyllysine-residue acetyltransferase] S-acetyldihydrolipoyllysine (R02569, EC 2.3.1.12). Catalysed by pyruvate dehydrogenase E2 component (dihydrolipoyllysine-residue acetyltransferase): muc (109425142).
  Alternative to steps 1-3: Pyruvate => Acetyl-CoA. Pyruvate + CoA + NAD+ <=> Acetyl-CoA + CO2 + NADH + H+ (R00209, EC 1.2.1.104). Catalysed by pyruvate dehydrogenase E1 component subunit alpha: 109404988, 109412776, 109416150, 115262661; pyruvate dehydrogenase E1 component subunit beta: Pdhb; dihydrolipoyl dehydrogenase: 109426525; pyruvate dehydrogenase E2 component (dihydrolipoyllysine-residue acetyltransferase): muc.
Step 4: Enzyme N6-(dihydrolipoyl)lysine <=> Enzyme N6-(lipoyl)lysine. Enzyme N6-(dihydrolipoyl)lysine + NAD+ <=> Enzyme N6-(lipoyl)lysine + NADH + H+ (R07618, EC 1.8.1.4). Catalysed by dihydrolipoyl dehydrogenase: 109426525.

## Further reactions
  (S)-Malate <=> Pyruvate + CO2. (S)-Malate + NADP+ <=> Pyruvate + CO2 + NADPH + H+ (R00216, EC 1.1.1.40). Catalysed by malate dehydrogenase (oxaloacetate-decarboxylating)(NADP+): Men (109400911), 109422818, 109424782, 109424811, 115260616.
  Oxaloacetate <=> (S)-Malate. (S)-Malate + NAD+ <=> Oxaloacetate + NADH + H+ (R00342, EC 1.1.1.37). Catalysed by malate dehydrogenase: Mdh1 (109411704); malate dehydrogenase: 109407222, Mdh2 (109426322).
  Phosphoenolpyruvate => Pyruvate. ATP + Pyruvate <=> ADP + Phosphoenolpyruvate (R00200, EC 2.7.1.40). Catalysed by pyruvate kinase: 109401780, 109423532.
  Acetyl phosphate => Acetate. Acetyl phosphate + H2O <=> Acetate + Orthophosphate (R00317, EC 3.6.1.7). Catalysed by acylphosphatase: 109427331, 109432871.
  Acetate <=> Acetyl adenylate. ATP + Acetate <=> Diphosphate + Acetyl adenylate (R00316, EC 6.2.1.1). Catalysed by acetyl-CoA synthetase: 109399412, AcCoAS (109400737).
  Acetyl adenylate <=> Acetyl-CoA. Acetyl adenylate + CoA <=> AMP + Acetyl-CoA (R00236, EC 6.2.1.1). Catalysed by acetyl-CoA synthetase: 109399412, AcCoAS.
  Acetyl-CoA => Acetoacetyl-CoA. 2 Acetyl-CoA <=> CoA + Acetoacetyl-CoA (R00238, EC 2.3.1.9). Catalysed by acetyl-CoA C-acetyltransferase: 109416406, Acat1 (109420402), 109426727, Acat2 (115253562).
  Acetyl-CoA => (S)-Malate. (S)-Malate + CoA <=> Acetyl-CoA + H2O + Glyoxylate (R00472, EC 2.3.3.9). Catalysed by malate synthase: 109423732.
  Pyruvate => Oxaloacetate. ATP + Pyruvate + HCO3- <=> ADP + Orthophosphate + Oxaloacetate (R00344, EC 6.4.1.1). Catalysed by pyruvate carboxylase: 109397766, PCB (109428793), 115269413.
  Acetyl-CoA => Malonyl-CoA. ATP + Acetyl-CoA + HCO3- <=> ADP + Orthophosphate + Malonyl-CoA (R00742, EC 6.4.1.2). Catalysed by acetyl-CoA carboxylase / biotin carboxylase 1: ACC (109430541).
  Phosphoenolpyruvate => Pyruvate. Nucleoside triphosphate + Pyruvate <=> NDP + Phosphoenolpyruvate (R02320, EC 2.7.1.40). Catalysed by pyruvate kinase: 109401780, 109423532.
  Oxaloacetate <=> Phosphoenolpyruvate. GTP + Oxaloacetate <=> GDP + Phosphoenolpyruvate + CO2 (R00431, EC 4.1.1.32). Catalysed by phosphoenolpyruvate carboxykinase (GTP): 109400858, 109400859, 109415498, 109415500, 115267668.
  Oxaloacetate <=> Phosphoenolpyruvate. ITP + Oxaloacetate <=> IDP + Phosphoenolpyruvate + CO2 (R00726, EC 4.1.1.32). Catalysed by phosphoenolpyruvate carboxykinase (GTP): 109400858, 109400859, 109415498, 109415500, 115267668.
  (S)-Malate <=> Fumarate. (S)-Malate <=> Fumarate + H2O (R01082, EC 4.2.1.2). Catalysed by fumarate hydratase, class II: 109405631, 109426342, 115253554.
  (S)-Lactate <=> Pyruvate. (S)-Lactate + NAD+ <=> Pyruvate + NADH + H+ (R00703, EC 1.1.1.27). Catalysed by L-lactate dehydrogenase: 109412504, 109420807, 115270399.
  Ethanol <=> Acetaldehyde. Ethanol + NADP+ <=> Acetaldehyde + NADPH + H+ (R00746, EC 1.1.1.2). Catalysed by alcohol dehydrogenase (NADP+): 109400071, 109621624.
  Acetaldehyde <=> Acetate. Acetaldehyde + NAD+ + H2O <=> Acetate + NADH + H+ (R00710, EC 1.2.1.3). Catalysed by aldehyde dehydrogenase (NAD+): 109398248, 109400992, Aldh (109404972), 109416171, 109423816, 109430634, 115255015; aldehyde dehydrogenase family 7 member A1: Aldh7A1 (109412183).
  Ethanol <=> Acetaldehyde. Ethanol + NAD+ <=> Acetaldehyde + NADH + H+ (R00754, EC 1.1.1.1). Catalysed by S-(hydroxymethyl)glutathione dehydrogenase / alcohol dehydrogenase: Fdh (109405647), 109405691, 109405911.
  (R)-S-Lactoylglutathione => (R)-Lactate. (R)-S-Lactoylglutathione + H2O <=> Glutathione + (R)-Lactate (R01736, EC 3.1.2.6). Catalysed by hydroxyacylglutathione hydrolase: 109401919.
  (R)-Lactaldehyde <=> Methylglyoxal. (R)-Lactaldehyde + NAD+ <=> Methylglyoxal + NADH + H+ (R02527, EC 1.1.1.79). Catalysed by glyoxylate/hydroxypyruvate reductase: 109397530, 109397549, 109418263, 109622822.
  (R)-S-Lactoylglutathione <=> Methylglyoxal. (R)-S-Lactoylglutathione <=> Glutathione + Methylglyoxal (R02530, EC 4.4.1.5). Catalysed by lactoylglutathione lyase: Glo1 (109425687), 109433228, 115259643, 115262760.

## Other genes on the map
  109408356: fumarylacetoacetate hydrolase domain-containing protein 2-like [K29029; EC 5.3.2.2]
  115255988: LOW QUALITY PROTEIN: fumarylacetoacetate hydrolase domain-containing protein 2-like [K29029; EC 5.3.2.2]

Name of this pathway: Pyruvate metabolism - Aedes albopictus (Asian tiger mosquito)
KEGG pathway aalb00620
Class: Metabolism > Carbohydrate metabolism

## Modules complete in this genome
  Pyruvate oxidation, pyruvate => acetyl-CoA (M00307)
